A KEGG organism pathway
Organism: Nocardioides dokdonensis (Prokaryotes > Bacteria > Actinomycetota > Nocardioides)
Genes are placed on KEGG's reference pathway by orthology. The organism may not use every step.

[Reaction sequence 1]
1) L-Aspartate => 4-Phospho-L-aspartate. ATP + L-Aspartate <=> ADP + 4-Phospho-L-aspartate (R00480, EC 2.7.2.4). Catalysed by aspartate kinase: ask (I601_1530).
2) 4-Phospho-L-aspartate => L-Aspartate 4-semialdehyde. L-Aspartate 4-semialdehyde + Orthophosphate + NADP+ <=> 4-Phospho-L-aspartate + NADPH + H+ (R02291, EC 1.2.1.11). Catalysed by aspartate-semialdehyde dehydrogenase: asd (I601_1531).
3) L-Aspartate 4-semialdehyde => (2S,4S)-4-Hydroxy-2,3,4,5-tetrahydrodipicolinate. L-Aspartate 4-semialdehyde + Pyruvate <=> (2S,4S)-4-Hydroxy-2,3,4,5-tetrahydrodipicolinate + H2O (R10147, EC 4.3.3.7). Catalysed by 4-hydroxy-tetrahydrodipicolinate synthase: dapA (I601_2894).
4) (2S,4S)-4-Hydroxy-2,3,4,5-tetrahydrodipicolinate => 2,3,4,5-Tetrahydrodipicolinate. 2,3,4,5-Tetrahydrodipicolinate + NAD+ + H2O <=> (2S,4S)-4-Hydroxy-2,3,4,5-tetrahydrodipicolinate + NADH + H+ (R04198, EC 1.17.1.8). Catalysed by 4-hydroxy-tetrahydrodipicolinate reductase: dapB (I601_2626). Alternatively: 2,3,4,5-Tetrahydrodipicolinate + NADP+ + H2O <=> (2S,4S)-4-Hydroxy-2,3,4,5-tetrahydrodipicolinate + NADPH + H+ (R04199, EC 1.17.1.8). Catalysed by 4-hydroxy-tetrahydrodipicolinate reductase: dapB.
5) 2,3,4,5-Tetrahydrodipicolinate => N-Succinyl-2-L-amino-6-oxoheptanedioate. Succinyl-CoA + 2,3,4,5-Tetrahydrodipicolinate + H2O <=> CoA + N-Succinyl-2-L-amino-6-oxoheptanedioate (R04365, EC 2.3.1.117). Catalysed by 2,3,4,5-tetrahydropyridine-2,6-dicarboxylate N-succinyltransferase: dapD (I601_2162).
6) N-Succinyl-2-L-amino-6-oxoheptanedioate <=> N-Succinyl-LL-2,6-diaminoheptanedioate. N-Succinyl-LL-2,6-diaminoheptanedioate + 2-Oxoglutarate <=> N-Succinyl-2-L-amino-6-oxoheptanedioate + L-Glutamate (R04475, EC 2.6.1.17). Catalysed by acetylornithine/N-succinyldiaminopimelate aminotransferase: argD (I601_3060); N-succinyldiaminopimelate aminotransferase: dapC (I601_0938).
7) N-Succinyl-LL-2,6-diaminoheptanedioate => LL-2,6-Diaminoheptanedioate. N-Succinyl-LL-2,6-diaminoheptanedioate + H2O <=> Succinate + LL-2,6-Diaminoheptanedioate (R02734, EC 3.5.1.18). Catalysed by succinyl-diaminopimelate desuccinylase: dapE_3 (I601_2175).
8) LL-2,6-Diaminoheptanedioate <=> meso-2,6-Diaminoheptanedioate (R02735, EC 5.1.1.7). Catalysed by diaminopimelate epimerase: dapF (I601_1898).
9) meso-2,6-Diaminoheptanedioate => L-Lysine. meso-2,6-Diaminoheptanedioate <=> L-Lysine + CO2 (R00451, EC 4.1.1.20). Catalysed by diaminopimelate decarboxylase: lysA (I601_3944).

[Further reactions]
  2-Oxoadipate <=> L-2-Aminoadipate. L-2-Aminoadipate + 2-Oxoglutarate <=> 2-Oxoadipate + L-Glutamate (R01939, EC 2.6.1.39). Catalysed by 2-aminoadipate transaminase: lysN_1 (I601_1263).
  meso-2,6-Diaminoheptanedioate => UDP-N-acetylmuramoyl-L-alanyl-gamma-D-glutamyl-meso-2,6-diaminopimelate. ATP + UDP-N-acetylmuramoyl-L-alanyl-D-glutamate + meso-2,6-Diaminoheptanedioate <=> ADP + Orthophosphate + UDP-N-acetylmuramoyl-L-alanyl-gamma-D-glutamyl-meso-2,6-diaminopimelate (R02788, EC 6.3.2.13). Catalysed by UDP-N-acetylmuramoyl-L-alanyl-D-glutamate--2,6-diaminopimelate ligase: murE (I601_2729).
  UDP-N-acetylmuramoyl-L-alanyl-gamma-D-glutamyl-meso-2,6-diaminopimelate => UDP-N-acetylmuramoyl-L-alanyl-D-glutamyl-6-carboxy-L-lysyl-D-alanyl-D-alanine. ATP + UDP-N-acetylmuramoyl-L-alanyl-gamma-D-glutamyl-meso-2,6-diaminopimelate + D-Alanyl-D-alanine <=> ADP + Orthophosphate + UDP-N-acetylmuramoyl-L-alanyl-D-glutamyl-6-carboxy-L-lysyl-D-alanyl-D-alanine (R04617, EC 6.3.2.10). Catalysed by UDP-N-acetylmuramoyl-tripeptide--D-alanyl-D-alanine ligase: murF (I601_2501).
  L-Homoserine <=> L-Aspartate 4-semialdehyde. L-Homoserine + NAD+ <=> L-Aspartate 4-semialdehyde + NADH + H+ (R01773, EC 1.1.1.3). Catalysed by homoserine dehydrogenase: hom (I601_3943).
  L-Homoserine <=> L-Aspartate 4-semialdehyde. L-Homoserine + NADP+ <=> L-Aspartate 4-semialdehyde + NADPH + H+ (R01775, EC 1.1.1.3). Catalysed by homoserine dehydrogenase: hom.

[Compounds on the reference map, across all species]
Acetyl-CoA; 2-Oxoglutarate; L-Lysine; L-Aspartate; L-Homoserine; 2-Oxoadipate; L-Aspartate 4-semialdehyde; N6-(L-1,3-Dicarboxypropyl)-L-lysine; LL-2,6-Diaminoheptanedioate; meso-2,6-Diaminoheptanedioate; L-2-Aminoadipate; (R)-2-Hydroxybutane-1,2,4-tricarboxylate; 4-Phospho-L-aspartate; L-2-Amino-6-oxoheptanedioate; 2,3,4,5-Tetrahydrodipicolinate; (Z)-But-1-ene-1,2,4-tricarboxylate; L-2-Aminoadipate 6-semialdehyde; N6-Acetyl-LL-2,6-diaminoheptanedioate; N-Succinyl-LL-2,6-diaminoheptanedioate; N-Succinyl-2-L-amino-6-oxoheptanedioate; UDP-N-acetylmuramoyl-L-alanyl-gamma-D-glutamyl-meso-2,6-diaminopimelate; UDP-N-acetylmuramoyl-L-alanyl-D-glutamyl-6-carboxy-L-lysyl-D-alanyl-D-alanine; alpha-Aminoadipoyl-S-acyl enzyme; N-Acetyl-L-2-amino-6-oxopimelate; L-2-Aminoadipate adenylate; Homoisocitrate; L-Pyrrolysine; LysW-gamma-L-alpha-aminoadipate; LysW-gamma-L-alpha-aminoadipyl 6-phosphate; LysW-gamma-L-alpha-aminoadipate 6-semialdehyde; LysW-gamma-L-lysine; (2S,4S)-4-Hydroxy-2,3,4,5-tetrahydrodipicolinate; (2R,3R)-3-Methylornithine; (2R,3R)-3-Methylornithinyl-N6-lysine; (2R,3R)-3-Methylglutamyl-5-semialdehyde-N6-lysine

Name of this pathway: Lysine biosynthesis - Nocardioides dokdonensis
KEGG pathway ndk00300
Class: Metabolism > Amino acid metabolism

[Modules complete in this genome]
  Lysine biosynthesis, succinyl-DAP pathway, aspartate => lysine (M00016)

[Related pathways]
  Glycolysis / Gluconeogenesis; Citrate cycle (TCA cycle); Alanine, aspartate and glutamate metabolism; Glycine, serine and threonine metabolism; Lysine degradation; Peptidoglycan biosynthesis; Pyruvate metabolism
